A KEGG organism pathway
Organism: Anopheles marshallii (Eukaryotes > Animals > Insects > Diptera)
Projected from a reference pathway through KEGG orthologs, so not all of it need apply to this organism.
Only part of this genome's gene assignments is listed here.

## Reaction sequence 1
(1) Pyruvate + Thiamin diphosphate => 2-(alpha-Hydroxyethyl)thiamine diphosphate. Pyruvate + Thiamin diphosphate <=> 2-(alpha-Hydroxyethyl)thiamine diphosphate + CO2 (R00014, EC 1.2.4.1). Catalysed by pyruvate dehydrogenase E1 component subunit alpha: 128715485; pyruvate dehydrogenase E1 component subunit beta: Pdhb (128715209).
(2) 2-(alpha-Hydroxyethyl)thiamine diphosphate + Enzyme N6-(lipoyl)lysine <=> [Dihydrolipoyllysine-residue acetyltransferase] S-acetyldihydrolipoyllysine + Thiamin diphosphate (R03270, EC 1.2.4.1). Catalysed by pyruvate dehydrogenase E1 component subunit alpha: 128715485; pyruvate dehydrogenase E1 component subunit beta: Pdhb.
(3) [Dihydrolipoyllysine-residue acetyltransferase] S-acetyldihydrolipoyllysine => Acetyl-CoA + Enzyme N6-(dihydrolipoyl)lysine. Acetyl-CoA + Enzyme N6-(dihydrolipoyl)lysine <=> CoA + [Dihydrolipoyllysine-residue acetyltransferase] S-acetyldihydrolipoyllysine (R02569, EC 2.3.1.12). Catalysed by pyruvate dehydrogenase E2 component (dihydrolipoyllysine-residue acetyltransferase): muc (128715909).
  Alternative to steps 1-3: Pyruvate => Acetyl-CoA. Pyruvate + CoA + NAD+ <=> Acetyl-CoA + CO2 + NADH + H+ (R00209, EC 1.2.1.104). Catalysed by pyruvate dehydrogenase E1 component subunit alpha: 128715485; pyruvate dehydrogenase E1 component subunit beta: Pdhb; dihydrolipoyl dehydrogenase: 128708408; pyruvate dehydrogenase E2 component (dihydrolipoyllysine-residue acetyltransferase): muc.
(4) Enzyme N6-(dihydrolipoyl)lysine <=> Enzyme N6-(lipoyl)lysine. Enzyme N6-(dihydrolipoyl)lysine + NAD+ <=> Enzyme N6-(lipoyl)lysine + NADH + H+ (R07618, EC 1.8.1.4). Catalysed by dihydrolipoyl dehydrogenase: 128708408.

## Reaction sequence 2
(1) Glycine + Lipoylprotein <=> [Protein]-S8-aminomethyldihydrolipoyllysine + CO2 (R03425, EC 1.4.4.2). Catalysed by glycine cleavage system P protein (glycine dehydrogenase): 128709865.
(2) [Protein]-S8-aminomethyldihydrolipoyllysine + Tetrahydrofolate <=> Dihydrolipoylprotein + 5,10-Methylenetetrahydrofolate + Ammonia (R04125, EC 2.1.2.10). Catalysed by glycine cleavage system T protein (aminomethyltransferase): 128707138.
(3) Dihydrolipoylprotein <=> Lipoylprotein. Dihydrolipoylprotein + NAD+ <=> Lipoylprotein + NADH + H+ (R03815, EC 1.8.1.4). Catalysed by dihydrolipoyl dehydrogenase: 128708408.
(4) From the substrate of step 2: Glycine + Tetrahydrofolate => Ammonia + 5,10-Methylenetetrahydrofolate. Glycine + Tetrahydrofolate + NAD+ <=> 5,10-Methylenetetrahydrofolate + Ammonia + CO2 + NADH + H+ (R01221, EC 1.4.1.27). Catalysed by glycine cleavage system P protein (glycine dehydrogenase): 128709865; dihydrolipoyl dehydrogenase: 128708408; glycine cleavage system T protein (aminomethyltransferase): 128707138; glycine cleavage system H protein: ppl (128711512).

## Reaction sequence 3 (genes listed for only part of it)
(1) Octanoyl-[acp] => [Lipoyl-carrier protein E2]-N6-octanoyl-L-lysine. Octanoyl-[acp] + Lipoyl-carrier protein E2 <=> [Lipoyl-carrier protein E2]-N6-octanoyl-L-lysine + Acyl-carrier protein (R12427, EC 2.3.1.181). Catalysed by lipoyltransferase 1: Lipt1 (128706887).
(2) [Lipoyl-carrier protein E2]-N6-octanoyl-L-lysine => Enzyme N6-(dihydrolipoyl)lysine. [Lipoyl-carrier protein E2]-N6-octanoyl-L-lysine + [Fe-S] cluster scaffold protein carrying a [4Fe-4S]2+ cluster + 2 S-Adenosyl-L-methionine + 2 Reduced [2Fe-2S] ferredoxin + 8 H+ <=> Enzyme N6-(dihydrolipoyl)lysine + [Fe-S] cluster scaffold protein + 2 Hydrogen sulfide + 4 Fe2+ + 2 L-Methionine + 2 5'-Deoxyadenosine + 2 Oxidized [2Fe-2S] ferredoxin (R12423, EC 2.8.1.8). Catalysed by lipoyl synthase: Las (128718341).
(3) From the substrate of step 1: Octanoyl-[acp] => [Glycine cleavage system H]-N6-octanoyl-L-lysine. Reaction R12428.
(4) [Glycine cleavage system H]-N6-octanoyl-L-lysine => Dihydrolipoylprotein. [Glycine cleavage system H]-N6-octanoyl-L-lysine + [Fe-S] cluster scaffold protein carrying a [4Fe-4S]2+ cluster + 2 S-Adenosyl-L-methionine + 2 Reduced [2Fe-2S] ferredoxin + 8 H+ <=> Dihydrolipoylprotein + [Fe-S] cluster scaffold protein + 2 Hydrogen sulfide + 4 Fe2+ + 2 L-Methionine + 2 5'-Deoxyadenosine + 2 Oxidized [2Fe-2S] ferredoxin (R12424, EC 2.8.1.8). Catalysed by lipoyl synthase: Las.

## Further reactions
  Dihydrolipoylprotein => Enzyme N6-(dihydrolipoyl)lysine. Dihydrolipoylprotein + Lipoyl-carrier protein E2 <=> Glycine cleavage system H + Enzyme N6-(dihydrolipoyl)lysine (R12432, EC 2.3.1.204). Catalysed by lipoyltransferase 1: Lipt1.
  Links Enzyme N6-(dihydrolipoyl)lysine + 2-Methylpropanoyl-CoA and [Dihydrolipoyllysine-residue (2-methylpropanoyl)transferase] S-(2-methylpropanoyl)dihydrolipoyllysine. 2-Methylpropanoyl-CoA + Enzyme N6-(dihydrolipoyl)lysine <=> CoA + [Dihydrolipoyllysine-residue (2-methylpropanoyl)transferase] S-(2-methylpropanoyl)dihydrolipoyllysine (R02662, EC 2.3.1.168). Catalysed by 2-oxoisovalerate dehydrogenase E2 component (dihydrolipoyl transacylase): Dbct (128719672).
  Links Enzyme N6-(dihydrolipoyl)lysine + (S)-2-Methylbutanoyl-CoA and [Dihydrolipoyllysine-residue (2-methylpropanoyl)transferase] S-(2-methylbutanoyl)dihydrolipoyllysine. (S)-2-Methylbutanoyl-CoA + Enzyme N6-(dihydrolipoyl)lysine <=> CoA + [Dihydrolipoyllysine-residue (2-methylpropanoyl)transferase] S-(2-methylbutanoyl)dihydrolipoyllysine (R03174, EC 2.3.1.168). Catalysed by 2-oxoisovalerate dehydrogenase E2 component (dihydrolipoyl transacylase): Dbct.
  Links Enzyme N6-(dihydrolipoyl)lysine + 3-Methylbutanoyl-CoA and [Dihydrolipoyllysine-residue (2-methylpropanoyl)transferase] S-(3-methylbutanoyl)dihydrolipoyllysine. 3-Methylbutanoyl-CoA + Enzyme N6-(dihydrolipoyl)lysine <=> CoA + [Dihydrolipoyllysine-residue (2-methylpropanoyl)transferase] S-(3-methylbutanoyl)dihydrolipoyllysine (R04097, EC 2.3.1.168). Catalysed by 2-oxoisovalerate dehydrogenase E2 component (dihydrolipoyl transacylase): Dbct.
  2-Oxoglutarate + Thiamin diphosphate => 3-Carboxy-1-hydroxypropyl-ThPP. 2-Oxoglutarate + Thiamin diphosphate <=> 3-Carboxy-1-hydroxypropyl-ThPP + CO2 (R00621, EC 1.2.4.2). Catalysed by 2-oxoglutarate dehydrogenase E1 component: Nc73EF (128714723).
  3-Carboxy-1-hydroxypropyl-ThPP + Enzyme N6-(lipoyl)lysine <=> [Dihydrolipoyllysine-residue succinyltransferase] S-succinyldihydrolipoyllysine + Thiamin diphosphate (R03316, EC 1.2.4.2). Catalysed by 2-oxoglutarate dehydrogenase E1 component: Nc73EF.
  Links Thiamin diphosphate + 3-Methyl-2-oxobutanoic acid and 2-Methyl-1-hydroxypropyl-ThPP. 3-Methyl-2-oxobutanoic acid + Thiamin diphosphate <=> 2-Methyl-1-hydroxypropyl-ThPP + CO2 (R07599, EC 1.2.4.4). Catalysed by 2-oxoisovalerate dehydrogenase E1 component subunit alpha: BckdhA (128708220); 2-oxoisovalerate dehydrogenase E1 component subunit beta: BckdhB (128711770).
  Links 2-Methyl-1-hydroxypropyl-ThPP + Enzyme N6-(lipoyl)lysine and Thiamin diphosphate + [Dihydrolipoyllysine-residue (2-methylpropanoyl)transferase] S-(2-methylpropanoyl)dihydrolipoyllysine. 2-Methyl-1-hydroxypropyl-ThPP + Enzyme N6-(lipoyl)lysine <=> [Dihydrolipoyllysine-residue (2-methylpropanoyl)transferase] S-(2-methylpropanoyl)dihydrolipoyllysine + Thiamin diphosphate (R07600, EC 1.2.4.4). Catalysed by 2-oxoisovalerate dehydrogenase E1 component subunit alpha: BckdhA; 2-oxoisovalerate dehydrogenase E1 component subunit beta: BckdhB.
  Links Thiamin diphosphate + 4-Methyl-2-oxopentanoate and 3-Methyl-1-hydroxybutyl-ThPP. 4-Methyl-2-oxopentanoate + Thiamin diphosphate <=> 3-Methyl-1-hydroxybutyl-ThPP + CO2 (R07601, EC 1.2.4.4). Catalysed by 2-oxoisovalerate dehydrogenase E1 component subunit alpha: BckdhA; 2-oxoisovalerate dehydrogenase E1 component subunit beta: BckdhB.
  Links 3-Methyl-1-hydroxybutyl-ThPP + Enzyme N6-(lipoyl)lysine and Thiamin diphosphate + [Dihydrolipoyllysine-residue (2-methylpropanoyl)transferase] S-(3-methylbutanoyl)dihydrolipoyllysine. 3-Methyl-1-hydroxybutyl-ThPP + Enzyme N6-(lipoyl)lysine <=> [Dihydrolipoyllysine-residue (2-methylpropanoyl)transferase] S-(3-methylbutanoyl)dihydrolipoyllysine + Thiamin diphosphate (R07602, EC 1.2.4.4). Catalysed by 2-oxoisovalerate dehydrogenase E1 component subunit alpha: BckdhA; 2-oxoisovalerate dehydrogenase E1 component subunit beta: BckdhB.
  Links Thiamin diphosphate + (S)-3-Methyl-2-oxopentanoic acid and 2-Methyl-1-hydroxybutyl-ThPP. (S)-3-Methyl-2-oxopentanoic acid + Thiamin diphosphate <=> 2-Methyl-1-hydroxybutyl-ThPP + CO2 (R07603, EC 1.2.4.4). Catalysed by 2-oxoisovalerate dehydrogenase E1 component subunit alpha: BckdhA; 2-oxoisovalerate dehydrogenase E1 component subunit beta: BckdhB.
  Links 2-Methyl-1-hydroxybutyl-ThPP + Enzyme N6-(lipoyl)lysine and Thiamin diphosphate + [Dihydrolipoyllysine-residue (2-methylpropanoyl)transferase] S-(2-methylbutanoyl)dihydrolipoyllysine. 2-Methyl-1-hydroxybutyl-ThPP + Enzyme N6-(lipoyl)lysine <=> [Dihydrolipoyllysine-residue (2-methylpropanoyl)transferase] S-(2-methylbutanoyl)dihydrolipoyllysine + Thiamin diphosphate (R07604, EC 1.2.4.4). Catalysed by 2-oxoisovalerate dehydrogenase E1 component subunit alpha: BckdhA; 2-oxoisovalerate dehydrogenase E1 component subunit beta: BckdhB.
  Thiamin diphosphate + 2-Oxoadipate => 4-Carboxy-1-hydroxybutyryl-ThPP. 2-Oxoadipate + Thiamin diphosphate <=> 4-Carboxy-1-hydroxybutyryl-ThPP + CO2 (R13166, EC 1.2.4.-). Catalysed by 2-oxoadipate dehydrogenase E1 component: 128708051.
  4-Carboxy-1-hydroxybutyryl-ThPP + Enzyme N6-(lipoyl)lysine <=> [Dihydrolipoyllysine-residue succinyltransferase] S-glutaryldihydrolipoyllysine + Thiamin diphosphate (R13167, EC 1.2.4.-). Catalysed by 2-oxoadipate dehydrogenase E1 component: 128708051.
  [Dihydrolipoyllysine-residue succinyltransferase] S-glutaryldihydrolipoyllysine => Enzyme N6-(dihydrolipoyl)lysine + Glutaryl-CoA. Glutaryl-CoA + Enzyme N6-(dihydrolipoyl)lysine <=> CoA + [Dihydrolipoyllysine-residue succinyltransferase] S-glutaryldihydrolipoyllysine (R02571, EC 2.3.1.61). Catalysed by 2-oxoglutarate dehydrogenase E2 component (dihydrolipoamide succinyltransferase): 128719444.
  [Dihydrolipoyllysine-residue succinyltransferase] S-succinyldihydrolipoyllysine => Succinyl-CoA + Enzyme N6-(dihydrolipoyl)lysine. Succinyl-CoA + Enzyme N6-(dihydrolipoyl)lysine <=> CoA + [Dihydrolipoyllysine-residue succinyltransferase] S-succinyldihydrolipoyllysine (R02570, EC 2.3.1.61). Catalysed by 2-oxoglutarate dehydrogenase E2 component (dihydrolipoamide succinyltransferase): 128719444.
  Lipoyl-AMP => Enzyme N6-(lipoyl)lysine. Lipoyl-AMP + Lipoyl-carrier protein E2 <=> Enzyme N6-(lipoyl)lysine + AMP (R12450). Catalysed by lipoyltransferase 1: Lipt1.

The pathway described above: Lipoic acid metabolism - Anopheles marshallii
KEGG pathway amrs00785
Class: Metabolism > Metabolism of cofactors and vitamins

## Modules complete in this genome
  Glycine cleavage system (M00621)
  Pyruvate oxidation, pyruvate => acetyl-CoA (M00307)
